Cell cycle organisation > mitosis and meiosis > meiotic recombination > meiotic double strand break initiation > accessory protein (PRD2/MEI4)
Oryza sativa ssp. indica, MapMan bin assignment (PLAZA 5.0)

Identifier: 13.3.5.2.3
Parent bin: Cell cycle organisation > mitosis and meiosis > meiotic recombination > meiotic double strand break initiation

Genes assigned to this bin (1):
- OsR498G0816595900.01
